LOC107408788 targets (part 2 of 2)
Ziziphus jujuba, PlantRegMap

Product: DELLA protein GAI
Method: promoter motif matches that lie in conserved elements or pass the FunTFBS conservation filter

Targets with a motif in a conserved element, continued:
TRNAK-CUU, LOC107435239, LOC107419972, LOC107410289, LOC107428605, LOC107435717, LOC107404383, LOC107410598, LOC107419762, LOC107405837, LOC107422152, LOC107405807, LOC107432186, LOC107423681, LOC107413284, LOC107431722, LOC107425014, LOC107422733, LOC107404296, LOC107415447, LOC107414611, LOC107411883, LOC107421852, LOC107413802, LOC107430627,
LOC107420848, LOC107411680, LOC107428506, LOC107414340, LOC107418907, LOC107416257, LOC107420805, LOC107421241, LOC107417424, LOC107435341, LOC107406011, LOC107426149, LOC107418242, LOC107426573, LOC107411563, LOC107431500, LOC107430252, LOC107415604, LOC107404089, LOC107414174, LOC107413857, LOC107407120, LOC107404280, LOC107407431, LOC107432232,
LOC107414345, LOC107432404, LOC107426005, LOC107424110, LOC107420595, LOC107410759, LOC107435058, LOC107425088, LOC107432563, LOC107432147, LOC107405251, LOC107422799, LOC107417640, LOC107405749, LOC107423538, LOC107429521, LOC107410672, LOC107405098, LOC107426661, LOC107425845, LOC107403728, LOC107420802, LOC107406668, LOC107417669, LOC107406503,
LOC107413337, LOC107410837, LOC107431842, LOC107424715, LOC107425306, LOC107414219, LOC107428584, LOC107418898, LOC107418432, LOC107404340, LOC107419331, LOC107434031, LOC107425921, LOC107412786, LOC107430706, LOC107423997, LOC107422915, LOC107418902, LOC107413769, LOC107435750, LOC107435849, LOC107426926, LOC107414175, LOC107420519, LOC107404397,
LOC107426586, LOC107423153, LOC107428505, LOC107410716, LOC107421948, LOC107430720, LOC107426020, LOC107403392, LOC107430349, LOC107419656, LOC107418385, LOC107403656, LOC107415513, LOC107421527, LOC107404172, LOC107433357, LOC107422976, LOC107405480, LOC107416046, LOC107432281, LOC107429500, LOC107407339, LOC107432078, LOC107415143, LOC107420420,
LOC107432456, LOC107431855, LOC107428829, LOC107431527, LOC107413495, LOC107434315, LOC107421238, LOC107406506, LOC107408147, LOC107426462, LOC107412150, LOC107426710, LOC107426089, LOC107423862, LOC107421989, LOC107416326, LOC107427232, LOC107435564, LOC107429165, LOC107414532, LOC107425110, LOC107412679, LOC107434908, LOC107423691, LOC107423602,
LOC107432800, LOC107423398, LOC107415938, LOC107425309, LOC107426754, LOC107415548, LOC107411386, LOC107430738, LOC107403755, LOC107405469, LOC107424127, LOC107420864, LOC107417346, LOC107428763, LOC107418391, LOC107404663, LOC107422499, LOC107418892, LOC107432066, LOC107409852, LOC107434583, LOC107414166, LOC107423250, LOC107405284, LOC107428371,
LOC107420565, LOC107433165, LOC107405307, LOC107420026, LOC107407614, LOC107432512, LOC107414077, LOC107420667, LOC107421724, LOC107425275, LOC107414764, LOC107419660, LOC107425379, LOC107414013, LOC107432685, LOC107412762, LOC107426919, LOC107425689, LOC107415992, LOC107428151, LOC107406056, LOC107422580, LOC107412147, LOC107424102, LOC107417619,
LOC107425398, LOC107426639, LOC107423105, LOC107423012, LOC107419010, LOC107415680, LOC107407310, LOC107404122, LOC107434740, LOC107414755, LOC107433338, LOC107415896, LOC107412678, LOC107431871, LOC107434162, LOC107426283, LOC107403364, LOC107426075, LOC107404777, LOC107406945, LOC107407551, LOC107428792, LOC107435928, LOC107411096, LOC107411558,
LOC107431705, LOC107429800, LOC107417309, LOC107415649, LOC107433643, LOC107435740, LOC107405676, LOC107406184, LOC107420009, LOC107432948, LOC107415341, LOC107434340, LOC107432316, LOC107425143, LOC107435322, LOC107430157, LOC107417581, LOC107419175, LOC107412081, LOC107432797, LOC107412901, LOC107404624, LOC107413216, LOC107418045, LOC107405323,
LOC107404938, LOC107415479, LOC107418579, LOC107411614, LOC107420418, LOC107406663, LOC107433705, LOC107422318, LOC107431493, LOC107418971, LOC107425497, LOC107417155, LOC107429717, LOC107416418, LOC107430124, LOC107435599, LOC107406129, LOC107420943, LOC107411796, LOC107432625, LOC107431492, LOC107413024, LOC107417068, LOC107416799, LOC107425165,
LOC107433608, LOC107431827, LOC107413611, LOC107404515, LOC107406685, LOC107419850, LOC107425682, LOC107431808, LOC107412912, LOC107414009, LOC107413908, LOC107405038, LOC107406256, LOC107426293, LOC107406540, LOC107426764, LOC107433520, LOC107432943, LOC107421929, LOC107417973, LOC107415185, LOC107420906, LOC107411788, LOC107433777, LOC107422723,
LOC107413257, LOC107435907, LOC107410539, LOC107416774, LOC107403423, LOC107419981, LOC107424753, LOC107435824, LOC107412013, LOC107433959, LOC107422507, LOC107417607, LOC107424789, LOC107424189, LOC107411437, LOC107431565, LOC107418606, LOC107416780, LOC107413347, LOC107429921, LOC107413164, LOC107406684, LOC107426565, LOC107435293, LOC107424433,
LOC107406854, LOC107405790, LOC107432254, LOC107421946, LOC107421234, LOC107426443, LOC107426248, LOC107429391, LOC107425266, LOC107427404, LOC107414217, LOC107426917, LOC107412864, LOC107413817, LOC107432593, LOC107430470, LOC107409301, LOC107429856, LOC107403922, LOC107415291, LOC107406054, LOC107435882, LOC107432027, LOC107403626, LOC107433245,
LOC107415459, LOC107428464, LOC107424161, LOC107433684, LOC107412766, LOC107431562, LOC107407608, LOC107429894, LOC107406609, LOC107406700, LOC107414006, LOC107421684, LOC107416063, LOC107435983, LOC107432496, LOC107415298, LOC107420141, LOC107420453, LOC107433865, TRNAP-AGG, LOC107419658, LOC107404769, LOC107423718, LOC107425000, LOC107426117,
LOC107412701, LOC107431458, LOC107432293, LOC107435313, LOC107410285, LOC107431082, LOC107414043, LOC107419979, LOC107419586, LOC107406694, LOC107404288, LOC107405640, LOC107421351, LOC107420541, LOC107423349, LOC107421645, LOC107423431, LOC107425012, LOC107411548, LOC107426521, LOC107429437, LOC107404247, LOC107429317, LOC107415899, LOC107430588,
LOC107420820, LOC107405435, LOC107426424, LOC107431433, LOC107431777, LOC107430055, LOC107414544, LOC107410583, LOC107432310, LOC107422326, LOC107414574, LOC107422732, LOC107426813, LOC107429494, LOC107429242, LOC107417913, LOC107420475, LOC107429424, TRNAT-CGU, LOC107429804, LOC107406662, LOC107413523, LOC107423568, LOC107435579, LOC107421487,
LOC107420960, LOC107416236, LOC107429932, LOC107406546, LOC107418298, LOC107410309, LOC107420012, LOC107414468, LOC107426572, LOC107427056, LOC107422448, LOC107407497, LOC107404408, LOC107413969, LOC107428177, LOC107420238, LOC107427178, LOC107417633, LOC107403771, LOC107424435, TRNAT-UGU, LOC107430504, LOC107413030, LOC107417147, LOC107418735,
LOC107417277, LOC107429787, LOC107404568, LOC107405133, LOC107415055, LOC107425200, TRNAC-GCA, LOC107431204, LOC107420530, LOC107416002, LOC107404323, LOC107421435, LOC107434015, LOC107406675, LOC107422846, LOC107427893, LOC107435394, LOC107416544, LOC107420753, LOC107404464, LOC107412221, LOC107420283, LOC107419860, LOC107432983, LOC107422361,
LOC107429699, LOC107423826, LOC107407934, LOC107435073, LOC107432024, LOC107407095, LOC107410253, LOC107416681, LOC107415020, LOC107424993, LOC107421350, LOC107420998, LOC107420995, LOC107407584, LOC107430830, LOC107407386, LOC107419291, LOC107405383, LOC107419027, LOC107432005, LOC107427283, LOC107427381, LOC107428724, LOC107427721, LOC107416725,
LOC107423222, LOC107411163, LOC107413526, LOC107420993, LOC107410424, LOC107424176, LOC107433088, LOC107430229, LOC107413624, LOC107426798, LOC107415032, LOC107412472, LOC107430998, LOC107423947, LOC107414017, LOC107423359, LOC107419489, LOC107416811, LOC107430271, LOC107423115, LOC107418101, LOC107433232, LOC107412845, LOC107433345, LOC107427873,
LOC107412556, LOC107424536, LOC107427529, LOC107411846, LOC107429253, LOC107411830, LOC107420216, LOC107415318, LOC107420199, LOC107404500, LOC107420314, LOC107428759, LOC107432912, LOC107421729, LOC107425536, LOC107416563, LOC107407173, LOC107413964, LOC107420497, LOC107432534, LOC107423162, LOC107417642, LOC107412273, LOC107433261, LOC107404587,
LOC107405328, LOC107425269, LOC107417621, LOC107407057, LOC107414967, LOC107434563, LOC107433268, LOC107431274, LOC107406647, LOC107403712, LOC107419759, LOC107435023, LOC107432429, LOC107406942, LOC107431415, LOC107425471, LOC107410281, LOC107435432, LOC107428589, LOC107434236, LOC107411815, LOC107417888, LOC107406957, LOC107424545, LOC107433771,
LOC107429043, LOC107429662, LOC107411665, LOC107434948, LOC107413878, LOC107404931, LOC107407063, TRNAL-UAA, LOC107433842, LOC107410540, LOC107419948, LOC107429847, LOC107431017, LOC107423936, LOC107425440, LOC107434514, LOC107420362, LOC107403938, LOC107435572, LOC107405176, LOC107413898, LOC107406385, LOC107434144, LOC107411725, LOC107427425,
LOC107412651, LOC107410562, LOC107430966, LOC107424272, LOC107405172, LOC107431228, LOC107432484, LOC107406587, LOC107418507, LOC107422393, LOC107422982, LOC107403625, LOC107434547, LOC107433837, LOC107424964, LOC107428447, LOC107416266, LOC107425121, LOC107435840, LOC107426151, LOC107432878, LOC107429669, LOC107428152, LOC107417668, LOC107414923,
LOC107426850, LOC107435318, LOC107431863, LOC107420769, LOC107420618, LOC107416206, LOC107414846, LOC107412541, LOC107406603, LOC107429721, LOC107414313, LOC107407629, LOC107413297, LOC107413648, LOC107434238, LOC107414703, LOC107421275, LOC107428725, LOC107418407, LOC107423764, LOC107422074, LOC107416538, LOC107404690, LOC107410620, LOC107429443,
LOC107421613, LOC107429374, LOC107432540, LOC107423909, LOC107430423, LOC107422165, LOC107432426, LOC107404913, LOC107428696, LOC107408434, LOC107410235, LOC107428853, LOC107420669, LOC107424316, LOC107405241, LOC107431901, LOC107412368, LOC107405483, LOC107415669, LOC107413487, LOC107406465, TRNAK-UUU, LOC107406434, LOC107418914, LOC107430407,
LOC107403849, LOC107424677, LOC107432738, LOC107404771, LOC107406959, LOC107422864, LOC107406921, LOC107412534, LOC107419505, LOC107432509, LOC107406705, LOC107413859, LOC107431313, LOC107431942, LOC107419746, LOC107417977, LOC107411328, LOC107417643, LOC107411925, LOC107418166, LOC107407398, LOC107423765, LOC107412583, LOC107420791, LOC107433858,
LOC107414665, LOC107418369, LOC107407111, LOC107414894, LOC107417565, LOC107431181, LOC107414014, LOC107426143, LOC107407592, LOC107419807, TRNAS-GCU, LOC107418098, LOC107429070, LOC107415778, LOC107405813, LOC107421797, LOC107425956, LOC107430368, LOC107434363, LOC107413294, LOC107406155, LOC107421650, LOC107422621, LOC107423331, LOC107413593,
LOC107411320, LOC107435847, LOC107407009, LOC107421930, LOC107407008, LOC107412804, LOC107417456, LOC107404920, LOC107427024, LOC107415394, LOC107411278, LOC107407746, LOC107432807, LOC107429860, LOC107405086, LOC107431320, LOC107431590, LOC107423515, LOC107411171, LOC107425139, LOC107424391, LOC107418029, LOC107432482, LOC107406070, LOC107425245,
LOC107414299, LOC107405632, LOC107414859, LOC107413314, LOC107415086, LOC107430841, LOC107417141, LOC107412394, LOC107419838, LOC107425037, LOC107407723, LOC107414132, LOC107434747, LOC107431108, LOC107407142, LOC107424105, LOC107415919, LOC107425313, LOC107404410, LOC107413630, LOC107412621, LOC107405571, LOC107411240, LOC107427154, LOC107425076,
LOC107420052, LOC107433427, LOC107424925, LOC107412041, LOC107425697, LOC107411385, LOC107405568, LOC107423940, LOC107403994, LOC107410785, LOC107403979, LOC107412117, LOC107411064, LOC107422047, LOC107417129, LOC107420939, LOC107435298, LOC107433252, LOC107406247, LOC107418888, LOC107416368, LOC107429215, LOC107413369, LOC107421692, LOC107426092,
LOC107403333, LOC107426561, LOC107414782, LOC107419363, LOC107428384, LOC107419282, LOC107432439, LOC107431083, LOC107422299, LOC107411992, LOC107429755, LOC107431525, LOC107428143, LOC107431452, LOC107403454, LOC107423259, LOC107423809, LOC107428144, LOC107430250, LOC107417601, LOC107425927, LOC107429844, LOC107413704, LOC107432424, LOC107415959,
LOC107417169, LOC107416288, LOC107419647, LOC107411594, LOC107421413, LOC107428145, LOC107432434, LOC107429430, LOC107428294, LOC107412323, LOC107411109, LOC107420965, LOC107431397, LOC107420308, LOC107415392, LOC107404799, LOC107412353, LOC107413533, LOC107413921, LOC107434774, LOC107413768, LOC107422341, LOC107406314, LOC107417152, LOC107428444,
LOC107416828, LOC107420909, LOC107425575, LOC107404304, LOC107424527, LOC107417134, LOC107419344, LOC107435991, LOC107414616, LOC107431424, LOC107413087, LOC107405897, LOC107427071, LOC107416943, LOC107426119, LOC107432388, LOC107423254, LOC107431803, LOC107430048, LOC107412397, LOC107433133, LOC107419529, LOC107415728, LOC107414026, LOC107411410,
LOC107412485, LOC107404259, LOC107424891, LOC107404965, LOC107427876, LOC107415708, LOC107403727, LOC107422467, LOC107405491, LOC107427577, LOC107427092, LOC107420677, LOC107419941, LOC107411301, LOC107429502, LOC107411414, LOC107420612, LOC107427490, LOC107415768, LOC107414751, LOC107406745, LOC107415980, LOC107434892, LOC107429563, LOC107429183,
LOC107404257, LOC107413702, LOC107428221, LOC107429340, LOC107424707, LOC107426426, LOC107432663, LOC107411275, LOC107415911, LOC107421307, LOC107412170, LOC107406616, LOC107426459, LOC107412889, LOC107428314, LOC107432579, LOC107408736, LOC107413360, LOC107416957, LOC107430904, LOC107432297, LOC107422447, LOC107403956, LOC107425883, LOC107435481,
LOC107429697, LOC107403526, LOC107427959, LOC107427293, LOC107425061, LOC107428180, LOC107416297, LOC107405158, LOC107405863, LOC107404432, LOC107415931, LOC107416861, LOC107428815, LOC107405306, LOC107403386, LOC107416287, LOC107428553, LOC107407278, LOC107420673, LOC107405304, LOC107423632, LOC107416948, LOC107403384, LOC107426557, LOC107418080,
LOC107416194, LOC107419698, LOC107421212, LOC107422600, LOC107415939, LOC107432572, LOC107414051, LOC107407364, LOC107407204, LOC107418197, LOC107428293, LOC107423960, LOC107410266, LOC107432391, LOC107416379, LOC107421165, LOC107403983, TRNAS-CGA, LOC107426861, LOC107413513, LOC107432055, LOC107404605, LOC107424940, LOC107417544, LOC107424335,
LOC107420004, LOC107435875, LOC107423965, LOC107425404, LOC107435501, LOC107419211, LOC107417080, LOC107411618, LOC107434890, LOC107420885, LOC107418977, LOC107407585, LOC107424575, LOC107421348, LOC107433922, LOC107407061, LOC107416687, LOC107422377, LOC107423181, LOC107415799, LOC107434133, LOC107412372, LOC107406318, LOC107417603, LOC107429292,
LOC107419895, LOC107417400, LOC107419327, LOC107404631, LOC107426742, LOC107413730, LOC107429537, LOC107409987, LOC107417076, LOC107426113, LOC107424418, LOC107404049, LOC107428319, LOC107418304, LOC107413626, LOC107419273, LOC107425587, LOC107423639, LOC107405169, LOC107422455, LOC107417121, LOC107404320, LOC107429438, LOC107430422, LOC107413096,
LOC107425850, LOC107424050, LOC107422665, LOC107407180, LOC107413117, LOC107429692, LOC107433155, LOC107412440, LOC107425185, LOC107431938, LOC107403271, LOC107428305, LOC107433878, LOC107426592, LOC107429012, LOC107424399, LOC107431992, LOC107426439, LOC107426399, LOC107413948, LOC107416608, LOC107417963, LOC107434768, LOC107403594, LOC107430409,
LOC107414988, LOC107433422, LOC107417146, LOC107435232, LOC107416469, LOC107432678, TRNAT-GGU, LOC107414579, LOC107423202, LOC107423635, LOC107406925, LOC107427405, LOC107429372, LOC107416533, LOC107411927, LOC107404222, LOC107412390, LOC107411812, LOC107415417, LOC107415300, LOC107431912, LOC107412302, LOC107424166, LOC107432672, LOC107414974,
LOC107421880, LOC107414220, LOC107415475, LOC107403374, LOC107422228, LOC107412705, LOC107406785, LOC107412457, LOC107418903, LOC107419736, LOC107406346, LOC107413759, LOC107433977, LOC107405665, LOC107432237, LOC107410599, LOC107407088, LOC107412936, LOC107403657, LOC107420272, LOC107411023, LOC107416044, LOC107425259, LOC107421754, LOC107431955,
LOC107432893, LOC107413171, LOC107415598, LOC107433984, LOC107430497, LOC107428372, LOC107420457, LOC107404556, LOC107417927, LOC107411804, LOC107422702, LOC107407519, LOC107432345, LOC107404422, LOC107428978, LOC107432327, LOC107434209, LOC107406458, LOC107431703, LOC107421904, LOC107416039, LOC107433631, LOC107411657, LOC107413975, LOC107430418,
LOC107406445, LOC107407277, LOC107423204, LOC107418475, LOC107433403, LOC107413621, LOC107430220, LOC107435883, LOC107416520, LOC107404119, LOC107432650, LOC107416712, LOC107404832, LOC107417580, LOC107411714, LOC107421322, LOC107420384, LOC107418115, LOC107406988, LOC107427355, LOC107428761, LOC107418502, LOC107412593, LOC107413298, LOC107421557,
LOC107425766, LOC107433587, LOC107422839, LOC107413090, LOC107412518, LOC107435347, LOC107406018, LOC107406741, LOC107410742, LOC107406320, LOC107404388, LOC107426928, LOC107427995, LOC107427385, LOC107423754, LOC107430387, LOC107427407, LOC107425658, LOC107421042, LOC107404402, LOC107427962, LOC107416826, LOC107423114, LOC107426660, LOC107417867,
LOC107415819, LOC107420529, LOC107412906, LOC107414156, LOC107405369, LOC107435807, LOC107406006, LOC107410606, LOC107413911, LOC107424671, LOC107419846, LOC107433610, LOC107412527, LOC107431718, LOC107424657, LOC107424838, LOC107405073, LOC107413113, LOC107412257, LOC107432970, LOC107416568, LOC107406195, LOC107412151, LOC107435143, LOC107425632,
LOC107415054, LOC107422034, LOC107431488, LOC107434826, LOC107411148, LOC107421542, LOC107429280, LOC107406206, LOC107412682, LOC107425815, LOC107418916, LOC107426202, LOC107433432, LOC107403476, LOC107413199, LOC107424290, LOC107421098, LOC107433978, LOC107410189, LOC107419274, LOC107415684, LOC107428947, LOC107431260, LOC107417571, LOC107426672,
LOC107427945, LOC107415590, LOC107419157, LOC107405914, LOC107430367, LOC107431385, LOC107435389, LOC107433201, LOC107417350, LOC107426010, LOC107435502, LOC107419047, LOC107431666, LOC107412990, LOC107432190, LOC107405105, LOC107431674, LOC107420129, LOC107424056, LOC107426847, LOC107403729, LOC107430234, LOC107419004, LOC107411526, LOC107417040,
LOC107428449, LOC107420905, LOC107428103, LOC107434910, LOC107435658, LOC107403589, LOC107417597, LOC107416853, LOC107414800, LOC107422253, LOC107426114, LOC107430447, LOC107430957, LOC107421245, LOC107410630, LOC107421838, LOC107424199, LOC107425050, LOC107430057, LOC107411974, LOC107410388, LOC107421885, LOC107423195, LOC107430726, LOC107407064,
LOC107420149, LOC107421669, LOC107421935, LOC107427742, LOC107416245, LOC107403473, LOC107418970, LOC107417027, LOC107410264, LOC107407071, LOC107412530, LOC107428703, LOC107410535, LOC107423762, LOC107423623, LOC107429630, LOC107424348, LOC107420363, LOC107430905, LOC107412223, LOC107415943, LOC107420449, LOC107411297, LOC107420931, LOC107434619,
LOC107425173, LOC107434419, LOC107428512, LOC107406676, LOC107427085, LOC107426558, LOC107419908, TRNAS-AGA, LOC107432114, LOC107411656, LOC107425776, LOC107403766, LOC107429116, LOC107413224, LOC107432292, LOC107433951
